Organism: Schistosoma mattheei. Proteins placed by automatic annotation (unreviewed entries).

Sub-pathway: protein N(6)-(lipoyl)lysine from octanoyl-[acyl-carrier-protein]
Step 2 of 2: lipoyl synthase (EC 2.8.1.8). Genes: SMTD_LOCUS12014 (A0A183PCC8)
  [[Fe-S] cluster scaffold protein carrying a second [4Fe-4S](2+) cluster] + N(6)-octanoyl-L-lysyl-[protein] + 2 oxidized [2Fe-2S]-[ferredoxin] + 2 S-adenosyl-L-methionine + 4 H(+) = [[Fe-S] cluster scaffold protein] + N(6)-[(R)-dihydrolipoyl]-L-lysyl-[protein] + 4 Fe(3+) + 2 hydrogen sulfide + 2 5'-deoxyadenosine + 2 L-methionine + 2 reduced [2Fe-2S]-[ferredoxin] [RHEA:16585]

Pathway: protein lipoylation via endogenous pathway (protein modification) in Schistosoma mattheei.
